Ligand: FSHB
Organism: Macaca mulatta

Receptors in cell-cell communication lists:
- FSHR: listed by ConnectomeDB2025; inferred from the human pair; PMID 10395410